A KEGG organism pathway
Organism: Emticicia oligotrophica (Prokaryotes > Bacteria > Bacteroidota > Emticicia)
Genes are placed on KEGG's reference pathway by orthology. The organism may not use every step.
Only part of this genome's gene assignments is listed here.

Reaction sequence 1:
1) D-Fructose 6-phosphate <=> D-Mannose 6-phosphate. D-Mannose 6-phosphate <=> D-Fructose 6-phosphate (R00772, EC 5.3.1.8). Catalysed by mannose-6-phosphate isomerase: Emtol_4241.
2) D-Mannose 6-phosphate <=> D-Mannose 1-phosphate (R01818, EC 5.4.2.8). Catalysed by phosphomannomutase: Emtol_0916.
3) D-Mannose 1-phosphate <=> GDP-mannose. GTP + D-Mannose 1-phosphate <=> Diphosphate + GDP-mannose (R00885, EC 2.7.7.13). Catalysed by mannose-1-phosphate guanylyltransferase: Emtol_1974.
4) GDP-mannose => GDP-4-dehydro-6-deoxy-D-mannose. GDP-mannose <=> GDP-4-dehydro-6-deoxy-D-mannose + H2O (R00888, EC 4.2.1.47). Catalysed by GDPmannose 4,6-dehydratase: Emtol_4288.
5) GDP-4-dehydro-6-deoxy-D-mannose => GDP-4-amino-4,6-dideoxy-alpha-D-mannose. GDP-4-amino-4,6-dideoxy-alpha-D-mannose + 2-Oxoglutarate <=> GDP-4-dehydro-6-deoxy-D-mannose + L-Glutamate (R10460, EC 2.6.1.102). Catalysed by perosamine synthetase: Emtol_2103.

Reaction sequence 2 (genes listed for only part of it):
1) D-Fructose 6-phosphate => D-Glucosamine 6-phosphate. L-Glutamine + D-Fructose 6-phosphate <=> L-Glutamate + D-Glucosamine 6-phosphate (R00768, EC 2.6.1.16). Catalysed by glutamine---fructose-6-phosphate transaminase (isomerizing): Emtol_0637.
2) D-Glucosamine 6-phosphate <=> alpha-D-Glucosamine 1-phosphate. Reaction R02060.
3) alpha-D-Glucosamine 1-phosphate => N-Acetyl-alpha-D-glucosamine 1-phosphate. Reaction R05332.
4) N-Acetyl-alpha-D-glucosamine 1-phosphate => UDP-N-acetyl-alpha-D-glucosamine. Reaction R00416.
5) UDP-N-acetyl-alpha-D-glucosamine => UDP-N-acetyl-3-(1-carboxyvinyl)-D-glucosamine. Phosphoenolpyruvate + UDP-N-acetyl-alpha-D-glucosamine <=> UDP-N-acetyl-3-(1-carboxyvinyl)-D-glucosamine + Orthophosphate (R00660, EC 2.5.1.7). Catalysed by UDP-N-acetylglucosamine 1-carboxyvinyltransferase: Emtol_3158.
6) UDP-N-acetyl-3-(1-carboxyvinyl)-D-glucosamine => UDP-N-acetylmuramate. UDP-N-acetylmuramate + NAD+ <=> UDP-N-acetyl-3-(1-carboxyvinyl)-D-glucosamine + NADH + H+ (R03191, EC 1.3.1.98). Catalysed by UDP-N-acetylmuramate dehydrogenase: Emtol_2295. Alternatively: UDP-N-acetylmuramate + NADP+ <=> UDP-N-acetyl-3-(1-carboxyvinyl)-D-glucosamine + NADPH + H+ (R03192, EC 1.3.1.98). Catalysed by UDP-N-acetylmuramate dehydrogenase: Emtol_2295.

Reaction sequence 3 (genes listed for only part of it):
1) alpha-D-Glucose => alpha-D-Glucose 6-phosphate. ATP + alpha-D-Glucose <=> ADP + alpha-D-Glucose 6-phosphate (R01786, EC 2.7.1.2). Catalysed by glucokinase: Emtol_1204, Emtol_1565.
2) alpha-D-Glucose 6-phosphate <=> D-Glucose 1-phosphate. D-Glucose 1-phosphate <=> alpha-D-Glucose 6-phosphate (R00959, EC 5.4.2.2). Catalysed by phosphoglucomutase: Emtol_2495.
3) D-Glucose 1-phosphate <=> UDP-glucose. Reaction R00289.

Further reactions:
  1,6-Anhydro-N-acetyl-beta-muramate => N-Acetylmuramic acid 6-phosphate. ATP + 1,6-Anhydro-N-acetyl-beta-muramate + H2O <=> ADP + N-Acetylmuramic acid 6-phosphate (R12755, EC 2.7.1.170). Catalysed by anhydro-N-acetylmuramic acid kinase: Emtol_2008.
  UDP-glucose => UDP-glucuronate. UDP-glucose + H2O + 2 NAD+ <=> UDP-glucuronate + 2 NADH + 2 H+ (R00286, EC 1.1.1.22). Catalysed by UDPglucose 6-dehydrogenase: Emtol_1004.
  alpha-D-Galactose => alpha-D-Galactose 1-phosphate. ATP + alpha-D-Galactose <=> ADP + alpha-D-Galactose 1-phosphate (R01092, EC 2.7.1.6). Catalysed by galactokinase: Emtol_0576, Emtol_0738, Emtol_4120.
  UDP-glucose <=> UDP-alpha-D-galactose (R00291, EC 5.1.3.2). Catalysed by UDP-glucose 4-epimerase: Emtol_0608.
  D-Glucosamine 6-phosphate => D-Fructose 6-phosphate. D-Glucosamine 6-phosphate + H2O <=> D-Fructose 6-phosphate + Ammonia (R00765, EC 3.5.99.6). Catalysed by glucosamine-6-phosphate deaminase: Emtol_1807.
  Chitin => N-Acetyl-D-glucosamine. Chitin + H2O <=> N-Acetyl-D-glucosamine + Chitin (R01206, EC 3.2.1.14). Catalysed by chitinase: Emtol_2445.
  N-Acetyl-D-glucosamine 6-phosphate => D-Glucosamine 6-phosphate. N-Acetyl-D-glucosamine 6-phosphate + H2O <=> D-Glucosamine 6-phosphate + Acetate (R02059, EC 3.5.1.25). Catalysed by N-acetylglucosamine-6-phosphate deacetylase: Emtol_2860.
  Chitin => Chitobiose. Chitin + H2O <=> Chitobiose + Chitin (R02334, EC 3.2.1.14). Catalysed by chitinase: Emtol_2445.
  Chitobiose => N-Acetyl-D-glucosamine. Chitobiose + H2O <=> 2 N-Acetyl-D-glucosamine (R00022, EC 3.2.1.52). Catalysed by beta-N-acetylhexosaminidase: Emtol_1374, Emtol_1561; hexosaminidase: Emtol_1127, Emtol_1282, Emtol_2150.
  N-Acetylmuramic acid 6-phosphate <=> N-Acetyl-D-glucosamine 6-phosphate. (R)-Lactate + N-Acetyl-D-glucosamine 6-phosphate <=> N-Acetylmuramic acid 6-phosphate + H2O (R08555, EC 4.2.1.126). Catalysed by N-acetylmuramic acid 6-phosphate etherase: Emtol_1598.
  alpha-D-Glucose 6-phosphate <=> beta-D-Fructose 6-phosphate (R02740, EC 5.3.1.9). Catalysed by glucose-6-phosphate isomerase: Emtol_3922.
  alpha-D-Glucose 6-phosphate <=> D-Fructose 6-phosphate (R13199, EC 5.3.1.9). Catalysed by glucose-6-phosphate isomerase: Emtol_3922.
  D-Glucose 1-phosphate => dTDP-glucose. dTTP + D-Glucose 1-phosphate <=> Diphosphate + dTDP-glucose (R02328, EC 2.7.7.24). Catalysed by glucose-1-phosphate thymidylyltransferase: Emtol_1779, Emtol_3368.
  1,4-beta-D-Xylan => D-Xylose. D-Xylose + 1,4-beta-D-Xylan <=> 1,4-beta-D-Xylan + H2O (R01433, EC 3.2.1.37). Catalysed by xylan 1,4-beta-xylosidase: Emtol_0146, Emtol_2728, Emtol_2744.
  Arabinan => L-Arabinose. Arabinan + H2O <=> Arabinan + L-Arabinose (R01762, EC 3.2.1.55). Catalysed by alpha-L-arabinofuranosidase: Emtol_0139, Emtol_0757.
  GDP-mannose <=> GDP-L-galactose (R00889, EC 5.1.3.18). Catalysed by GDP-D-mannose 3', 5'-epimerase: Emtol_0426.
  GDP-mannose <=> GDP-L-gulose (R07672, EC 5.1.3.18). Catalysed by GDP-D-mannose 3', 5'-epimerase: Emtol_0426.
  D-Fructose => D-Fructose 6-phosphate. ATP + D-Fructose <=> ADP + D-Fructose 6-phosphate (R00760, EC 2.7.1.4). Catalysed by fructokinase: Emtol_2299, Emtol_2855, Emtol_4150.

Name of this pathway: Amino sugar and nucleotide sugar metabolism - Emticicia oligotrophica
KEGG pathway eol00520
Class: Metabolism > Glycan biosynthesis and metabolism

Modules complete in this genome:
  GDP-D-Rha4N biosynthesis, Fru-6P => GDP-D-Rha4N (M01006)
  GDP-Man biosynthesis, Fru-6P => GDP-Man (M01000)
